MapMan bin: Solute transport > carrier-mediated transport > DMT superfamily > organic cation transporter (PUP)
Species: Brassica napus
Database: MapMan bin assignment (PLAZA 5.0)
Identifier: 24.2.1.6
Parent bin: Solute transport > carrier-mediated transport > DMT superfamily

Genes assigned to this bin (53):
A01p10160, A01p10170, A01p10180, A01p23210, A01p28150, A03p51110, A04p18460, A05p11850, A05p21350, A06p06570, A06p15860, A06p15870, A06p15890, A07p11410, A08p13550, A08p13570, A08p13580, A08p13590, A08p25750, A08p25760, A08p29690, A09p30010, A09p35360, A09p35410, A09p37840,
A09p56450, A10p07410, C01p11980, C01p11990, C01p12000, C01p28840, C01p35680, C03p74930, C03p74940, C04p15420, C05p07970, C05p18180, C05p18190, C05p18200, C05p27040, C05p29940, C05p30000, C05p35940, C06p00710, C06p49470, C06p49490, C07p17210, C07p49540, C08p07290, C08p19710,
C08p39420, C08p49250, C09p37920
